Chloroalkane and chloroalkene degradation - Lacunisphaera limnophila
KEGG pathway obg00625
Organism: Lacunisphaera limnophila (Prokaryotes > Bacteria > Verrucomicrobiota > Lacunisphaera)
Projected from a reference pathway through KEGG orthologs, so not all of it need apply to this organism.
Class: Metabolism > Xenobiotics biodegradation and metabolism

## Reactions
- Chloroacetaldehyde => Chloroacetic acid. Chloroacetaldehyde + NAD+ + H2O <=> Chloroacetic acid + NADH + H+ (R05286, EC 1.2.1.3). Catalysed by aldehyde dehydrogenase (NAD+): aldA (Verru16b_00949).
- trans-3-Chloroallyl aldehyde => trans-3-Chloroacrylic acid. trans-3-Chloroallyl aldehyde + H2O <=> trans-3-Chloroacrylic acid + 2 H+ (R05237, EC 1.2.1.3). Catalysed by aldehyde dehydrogenase (NAD+): aldA.
- cis-3-Chloroallyl aldehyde => cis-3-Chloroacrylic acid. cis-3-Chloroallyl aldehyde + H2O <=> cis-3-Chloroacrylic acid + 2 H+ (R05238, EC 1.2.1.3). Catalysed by aldehyde dehydrogenase (NAD+): aldA.
